Organism: Rugamonas apoptosis. Proteins placed by automatic annotation (unreviewed entries).

Member: 3-hydroxyacyl-CoA dehydrogenase (EC 1.1.1.35). Genes: H3H39_00285 (A0A7W2F5H7), H3H39_11325 (A0A7W2F9T9), H3H39_12500 (A0A7W2FA47), H3H39_17755 (A0A7W2ILK2)
  a (3S)-3-hydroxyacyl-CoA + NAD(+) = a 3-oxoacyl-CoA + NADH + H(+) [RHEA:22432]
Other members. Genes: H3H39_17840 (A0A7W2ILX0), H3H39_19445 (A0A7W2IM71)

Pathway: fatty acid beta-oxidation (lipid metabolism) in Rugamonas apoptosis.
